Riboflavin biosynthesis in Hoylesella marshii DSM 16973 = JCM 13450

Class: Cofactor biosynthesis. Proteins placed by automatic annotation (unreviewed entries).

Sub-pathway: 2-hydroxy-3-oxobutyl phosphate from D-ribulose 5-phosphate
Step 1 of 1: 3,4-dihydroxy-2-butanone-4-phosphate synthase (EC 4.1.99.12); GTP cyclohydrolase II (EC 3.5.4.25). Genes: ribBA (HMPREF0658_1413, E0NTB1)
  D-ribulose 5-phosphate = (2S)-2-hydroxy-3-oxobutyl phosphate + formate + H(+) [RHEA:18457]
  GTP + 4 H2O = 2,5-diamino-6-hydroxy-4-(5-phosphoribosylamino)-pyrimidine + formate + 2 phosphate + 3 H(+) [RHEA:23704]

Sub-pathway: riboflavin from 2-hydroxy-3-oxobutyl phosphate and 5-amino-6-(D-ribitylamino)uracil
Step 1 of 2: 6,7-dimethyl-8-ribityllumazine synthase (EC 2.5.1.78). Genes: ribH (HMPREF0658_0183, E0NPT2)
  (2S)-2-hydroxy-3-oxobutyl phosphate + 5-amino-6-(D-ribitylamino)uracil = 6,7-dimethyl-8-(1-D-ribityl)lumazine + phosphate + 2 H2O + H(+) [RHEA:26152]

Not placed at a step:
Other members. Genes: ribD (HMPREF0658_1647, E0NTZ4)
